Hydrogenophaga_aromaticivorans_glc_nh3 (FreilichLab/Supplementary_methanogenesis): Pyruvate metabolism
Organism: Hydrogenophaga aromaticivorans
10 reactions and 14 genes.
The model file names no subsystems; reactions are grouped by the subsystem or pathway that their identifiers have in BiGG, VMH, KEGG or MetaCyc, so a group may be only a fragment of its pathway.

- Acetyl-CoA + Glyoxalate + H2O => L-Malate + H+ + CoA in the cytosol_0. acetyl CoA glyoxylate C acetyltransferase thioester hydrolysing carboxymethyl forming (EC 2.3.3.9, 4.1.3.2), encoded by fig_6666666_941697_peg_328.
- L-Malate + NADP => CO2 + Pyruvate + NADPH in the cytosol_0. (S)-Malate:NADP+ oxidoreductase(oxaloacetate-decarboxylating) (EC 1.1.1.40), encoded by fig_6666666_941697_peg_2846 or fig_6666666_941697_peg_3351.
- Pyruvate + H2O + ATP => AMP + H+ + Phosphate + Phosphoenolpyruvate in the cytosol_0. ATP:pyruvate,water phosphotransferase (EC 2.7.9.2), encoded by fig_6666666_941697_peg_5470 or fig_6666666_941697_peg_597.
- Oxaloacetate + 2 H+ + Phosphate <=> CO2 + Phosphoenolpyruvate + H2O in the cytosol_0. phosphate oxaloacetate carboxy lyase adding phosphatephosphoenolpyruvate forming (EC 4.1.1.31), encoded by fig_6666666_941697_peg_2111 or fig_6666666_941697_peg_4568.
- L-Lactate + 2 Cytochrome c3+ <=> 2 H+ + Pyruvate + 2 Cytochrome c2+ in the cytosol_0. (S)-Lactate:ferricytochrome-c 2-oxidoreductase (EC 1.1.2.3), encoded by fig_6666666_941697_peg_5406 or fig_6666666_941697_peg_776 or fig_6666666_941697_peg_5458.
- (R)-S-Lactoylglutathione <=> GSH + 2-Oxopropanal in the cytosol_0. S Lactoylglutathione methylglyoxal lyase isomerizing (EC 4.4.1.5), encoded by fig_6666666_941697_peg_2215 or fig_6666666_941697_peg_4864 or fig_6666666_941697_peg_1002.
- (R)-S-Lactoylglutathione + H2O => D-Lactate + GSH + H+ in the cytosol_0. S Lactoylglutathione hydrolase (EC 3.1.2.6), encoded by fig_6666666_941697_peg_1564.
- D-Lactate + 2 Cytochrome c3+ => 2 H+ + Pyruvate + 2 Cytochrome c2+ in the cytosol_0. Reaction Added from: gene association: original name:(R)-Lactate:ferricytochrome-c 2-oxidoreductase added from:Rhodoferax_SEED_model (EC 1.1.2.4), no gene assigned.
- Acetyl-CoA + Propionate <=> Acetate + Propionyl-CoA in the cytosol_0. Reaction Added from: gene association: original name:Acetyl-CoA:propanoate CoA-transferase added from:Rhodoferax_SEED_model (EC 2.8.3.1), no gene assigned.
- H2O + Acetylphosphate => 2 H+ + Acetate + Phosphate in the cytosol_0. Reaction Added from: gene association: original name:Acetyl phosphate phosphohydrolase added from:Rhodoferax_SEED_model (EC 3.6.1.7), no gene assigned.

Genes: fig_6666666_941697_peg_328, fig_6666666_941697_peg_5470, fig_6666666_941697_peg_597, fig_6666666_941697_peg_2846, fig_6666666_941697_peg_3351, fig_6666666_941697_peg_2215, fig_6666666_941697_peg_4864, fig_6666666_941697_peg_1002, fig_6666666_941697_peg_1564, fig_6666666_941697_peg_5406, fig_6666666_941697_peg_776, fig_6666666_941697_peg_5458, fig_6666666_941697_peg_2111, fig_6666666_941697_peg_4568